DNA replication - Desulfocurvibacter africanus subsp. africanus
KEGG pathway daf03030
Organism: Desulfocurvibacter africanus subsp. africanus (Prokaryotes > Bacteria > Thermodesulfobacteriota > Desulfocurvibacter)
Projected from a reference pathway through KEGG orthologs, so not all of it need apply to this organism.
Only part of this genome's gene assignments is listed here.
Class: Genetic Information Processing > Replication and repair

## Genes
* Desaf_3101: DNA primase [K02316; EC 2.7.7.101]
* Desaf_2394: DNA polymerase III, alpha subunit [K02337; EC 2.7.7.7]
* Desaf_2337: DNA polymerase III delta [K02340; EC 2.7.7.7]
* Desaf_0404: DNA polymerase III, delta prime subunit, putative [K02341; EC 2.7.7.7]
* Desaf_2673: single-strand binding protein [K03111]
